MapMan bin: Cell wall organisation > pectin
Species: Chenopodium quinoa
Database: MapMan bin assignment (MapMan store resource 546)
Identifier: 21.3
Parent bin: Cell wall organisation
Child terms with annotated genes: Cell wall organisation > pectin > homogalacturonan (111); Cell wall organisation > pectin > rhamnogalacturonan I (71); Cell wall organisation > pectin > rhamnogalacturonan II (14); Cell wall organisation > pectin > xylogalacturonan (12); Cell wall organisation > pectin > modification and degradation (91)

Cell wall organisation > pectin > homogalacturonan (111):
aur62000382-ra, aur62018789-ra, aur62040563-ra, aur62025329-ra, aur62003605-ra, aur62013658-ra, aur62014475-ra, aur62008690-ra, aur62039539-ra, aur62004187-ra, aur62001073-ra, aur62015526-ra, aur62015521-ra, aur62028186-ra, aur62026837-ra, aur62011697-ra, aur62027050-ra, aur62002556-ra, aur62027531-ra, aur62017916-ra, aur62018110-ra, aur62022750-ra, aur62032605-ra, aur62034826-ra, aur62043502-ra,
aur62002189-ra, aur62004270-ra, aur62024556-ra, aur62025614-ra, aur62002073-ra, aur62043821-ra, aur62008691-ra, aur62016952-ra, aur62016212-ra, aur62034444-ra, aur62030893-ra, aur62015522-ra, aur62005229-ra, aur62035937-ra, aur62041500-ra, aur62025289-ra, aur62007212-ra, aur62036420-ra, aur62013682-ra, aur62028190-ra, aur62028332-ra, aur62006096-ra, aur62004182-ra, aur62005230-ra, aur62034524-ra,
aur62029976-ra, aur62041364-ra, aur62028333-ra, aur62042415-ra, aur62020536-ra, aur62019198-ra, aur62039276-ra, aur62040647-ra, aur62015246-ra, aur62006737-ra, aur62002190-ra, aur62028314-ra, aur62025553-ra, aur62043373-ra, aur62012761-ra, aur62014476-ra, aur62021896-ra, aur62010881-ra, aur62028331-ra, aur62000736-ra, aur62019396-ra, aur62013680-ra, aur62034523-ra, aur62037216-ra, aur62007551-ra,
aur62015667-ra, aur62035096-ra, aur62015244-ra, aur62011695-ra, aur62039920-ra, aur62002185-ra, aur62000027-ra, aur62029082-ra, aur62028188-ra, aur62029610-ra, aur62044219-ra, aur62033387-ra, aur62030230-ra, aur62007460-ra, aur62021394-ra, aur62039919-ra, aur62024554-ra, aur62035938-ra, aur62004180-ra, aur62017068-ra, aur62025309-ra, aur62011305-ra, aur62018044-ra, aur62018042-ra, aur62004301-ra,
aur62036426-ra, aur62037620-ra, aur62025554-ra, aur62004041-ra, aur62000735-ra, aur62041471-ra, aur62007652-ra, aur62026970-ra, aur62025330-ra, aur62016752-ra, aur62001403-ra

Cell wall organisation > pectin > rhamnogalacturonan I (71):
aur62038064-ra aur62040993-ra aur62034533-ra aur62009473-ra aur62004117-ra aur62014464-ra aur62032827-ra aur62031299-ra aur62024240-ra aur62043776-ra aur62013039-ra aur62006883-ra aur62032141-ra aur62042956-ra aur62038142-ra aur62010048-ra aur62009819-ra aur62008291-ra aur62019422-ra aur62038596-ra aur62043162-ra aur62013041-ra aur62025284-ra aur62034083-ra aur62042957-ra
aur62007632-ra aur62005279-ra aur62036817-ra aur62040991-ra aur62013040-ra aur62018438-ra aur62014825-ra aur62028971-ra aur62031052-ra aur62017020-ra aur62027384-ra aur62042812-ra aur62005502-ra aur62025204-ra aur62027506-ra aur62024238-ra aur62042978-ra aur62032877-ra aur62014412-ra aur62005834-ra aur62024994-ra aur62011825-ra aur62016137-ra aur62008290-ra aur62031053-ra
aur62009830-ra aur62005884-ra aur62028288-ra aur62035046-ra aur62039665-ra aur62023151-ra aur62005500-ra aur62038131-ra aur62016098-ra aur62000534-ra aur62038190-ra aur62020995-ra aur62040992-ra aur62042813-ra aur62014413-ra aur62033977-ra aur62034296-ra aur62018574-ra aur62027725-ra aur62024669-ra aur62043458-ra

Cell wall organisation > pectin > rhamnogalacturonan II (14):
- aur62004427-ra
- aur62004833-ra
- aur62009294-ra
- aur62017418-ra
- aur62022632-ra
- aur62029379-ra
- aur62029524-ra
- aur62034260-ra
- aur62034783-ra
- aur62037831-ra
- aur62040921-ra
- aur62041708-ra
- aur62043393-ra
- aur62044407-ra

Cell wall organisation > pectin > xylogalacturonan (12):
aur62037916-ra, aur62006357-ra, aur62012418-ra, aur62013299-ra, aur62011185-ra, aur62031542-ra, aur62011186-ra, aur62031543-ra, aur62040168-ra, aur62013298-ra, aur62012419-ra, aur62040167-ra

Cell wall organisation > pectin > modification and degradation (91):
aur62001137-ra aur62031638-ra aur62030081-ra aur62002521-ra aur62035304-ra aur62024207-ra aur62026988-ra aur62015953-ra aur62006835-ra aur62020154-ra aur62010961-ra aur62003114-ra aur62026931-ra aur62008364-ra aur62021160-ra aur62025075-ra aur62018931-ra aur62038868-ra aur62041579-ra aur62025245-ra aur62011798-ra aur62000491-ra aur62043271-ra aur62041569-ra aur62001991-ra
aur62014042-ra aur62005418-ra aur62005732-ra aur62036999-ra aur62030828-ra aur62044213-ra aur62019210-ra aur62005425-ra aur62007428-ra aur62023673-ra aur62012742-ra aur62005380-ra aur62031824-ra aur62023628-ra aur62042024-ra aur62008884-ra aur62021915-ra aur62025754-ra aur62016144-ra aur62028829-ra aur62015964-ra aur62022708-ra aur62007445-ra aur62014181-ra aur62005530-ra
aur62001623-ra aur62027291-ra aur62030979-ra aur62007929-ra aur62029696-ra aur62015348-ra aur62042951-ra aur62021471-ra aur62011269-ra aur62044429-ra aur62043730-ra aur62032664-ra aur62001254-ra aur62020183-ra aur62009444-ra aur62028184-ra aur62037149-ra aur62031307-ra aur62039515-ra aur62001597-ra aur62002071-ra aur62006363-ra aur62023128-ra aur62008224-ra aur62021734-ra
aur62028940-ra aur62016542-ra aur62004629-ra aur62024645-ra aur62000040-ra aur62006219-ra aur62038714-ra aur62038222-ra aur62027393-ra aur62004711-ra aur62041027-ra aur62014082-ra aur62027775-ra aur62044210-ra aur62042950-ra aur62021170-ra
